One subsystem of Lactobacillus_kitasatonis_MAG_01__testmultiplegenomes_RAST_fbamodel_SEED_model (TheMEMOLab/SalmonMicrobialGenomeAtlas_SMGA), a genome-scale metabolic model of Lactobacillus kitasatonis: 13 reactions and 18 genes.
The model file names no subsystems; reactions are grouped by the subsystem or pathway that their identifiers have in BiGG, VMH, KEGG or MetaCyc, so a group may be only a fragment of its pathway.

reaction | equation | compartment | EC | gene rule | PMID
L-serine ammonia-lyase | L-Serine => NH3 + Pyruvate | cytosol_0 | 4.2.1.13, 4.3.1.17, 4.3.1.19 | Lactobacillus_kitasatonis_MAG_01__testmultiplegenomes.RAST.CDS.2144 and Lactobacillus_kitasatonis_MAG_01__testmultiplegenomes.RAST.CDS.2145 | -
ATP:L-aspartate 4-phosphotransferase | ATP + L-Aspartate <=> ADP + 4-Phospho-L-aspartate | cytosol_0 | 2.7.2.4 | Lactobacillus_kitasatonis_MAG_01__testmultiplegenomes.RAST.CDS.734 or Lactobacillus_kitasatonis_MAG_01__testmultiplegenomes.RAST.CDS.1654 or Lactobacillus_kitasatonis_MAG_01__testmultiplegenomes.RAST.CDS.1565 or Lactobacillus_kitasatonis_MAG_01__testmultiplegenomes.RAST.CDS.735 or Lactobacillus_kitasatonis_MAG_01__testmultiplegenomes.RAST.CDS.1566 or Lactobacillus_kitasatonis_MAG_01__testmultiplegenomes.RAST.CDS.736 | -
L-Aspartate-4-semialdehyde:NADP+ oxidoreductase (phosphorylating) | NADPH + H+ + 4-Phospho-L-aspartate => NADP + Phosphate + L-Aspartate4-semialdehyde | cytosol_0 | 1.2.1.11 | Lactobacillus_kitasatonis_MAG_01__testmultiplegenomes.RAST.CDS.1573 | -
L-Homoserine:NAD+ oxidoreductase | NAD + L-Homoserine <=> NADH + H+ + L-Aspartate4-semialdehyde | cytosol_0 | 1.1.1.3 | Lactobacillus_kitasatonis_MAG_01__testmultiplegenomes.RAST.CDS.1907 | -
L-Homoserine:NADP+ oxidoreductase | NADP + L-Homoserine <=> NADPH + H+ + L-Aspartate4-semialdehyde | cytosol_0 | 1.1.1.3 | Lactobacillus_kitasatonis_MAG_01__testmultiplegenomes.RAST.CDS.1907 | -
ATP:(R)-glycerate 3-phosphotransferase | ATP + Glycerate => ADP + H+ + 3-Phosphoglycerate | cytosol_0 | 2.7.1.31 | Lactobacillus_kitasatonis_MAG_01__testmultiplegenomes.RAST.CDS.949 or Lactobacillus_kitasatonis_MAG_01__testmultiplegenomes.RAST.CDS.743 | -
D-Glycerate:NADP+ 2-oxidoreductase | NADP + Glycerate <=> NADPH + H+ + Hydroxypyruvate | cytosol_0 | 1.1.1.79, 1.1.1.81 | Lactobacillus_kitasatonis_MAG_01__testmultiplegenomes.RAST.CDS.430 or Lactobacillus_kitasatonis_MAG_01__testmultiplegenomes.RAST.CDS.428 or Lactobacillus_kitasatonis_MAG_01__testmultiplegenomes.RAST.CDS.429 | -
D Glycerate NAD plus 2 oxidoreductase | NAD + Glycerate <=> NADH + H+ + Hydroxypyruvate | cytosol_0 | 1.1.1.26, 1.1.1.29, 1.1.1.81 | Lactobacillus_kitasatonis_MAG_01__testmultiplegenomes.RAST.CDS.430 or Lactobacillus_kitasatonis_MAG_01__testmultiplegenomes.RAST.CDS.428 or Lactobacillus_kitasatonis_MAG_01__testmultiplegenomes.RAST.CDS.429 | -
ATP:L-homoserine O-phosphotransferase | ATP + L-Homoserine => ADP + H+ + O-Phospho-L-homoserine | cytosol_0 | 2.7.1.39 | Lactobacillus_kitasatonis_MAG_01__testmultiplegenomes.RAST.CDS.1908 | -
O phospho L homoserine phosphate lyase adding waterL threonine forming | H2O + O-Phospho-L-homoserine => Phosphate + L-Threonine | cytosol_0 | 4.2.3.1, 4.2.99.2 | Lactobacillus_kitasatonis_MAG_01__testmultiplegenomes.RAST.CDS.737 | -
choline dehydrogenase | NAD + Choline <=> NADH + H+ + Betaine aldehyde | cytosol_0 | 1.1.1.1 | Lactobacillus_kitasatonis_MAG_01__testmultiplegenomes.RAST.CDS.924 | -
5,10-Methylenetetrahydrofolate:glycine hydroxymethyltransferase | Tetrahydrofolate + L-Serine => H2O + Glycine + 5-10-Methylenetetrahydrofolate | cytosol_0 | 2.1.2.1 | unknown gene | -
Succinyl-CoA:glycine C-succinyl-transferase(decarboxylating) | H+ + Succinyl-CoA + Glycine => CO2 + 5-Aminolevulinate + CoA | cytosol_0 | 2.3.1.37 | unknown gene | -

Subsystem: Glycine, serine and threonine metabolism